# Nutrient uptake > transition metal homeostasis

Organism: Manihot esculenta
Source: MapMan bin assignment (MapMan store resource 540)

Nutrient uptake > transition metal homeostasis > uptake systems (29):
- LOC110604136 (spermidine sinapoyl-CoA acyltransferase)
- manes.14g012400
- LOC110625140 (feruloyl CoA ortho-hydroxylase F6H1-3)
- manes.14g150900
- manes.14g150800
- LOC110625127 (feruloyl CoA ortho-hydroxylase F6H1-3)
- LOC110617674 (RING-H2 finger protein ATL56)
- LOC110628887 (beta-glucosidase 42)
- LOC110618463 (feruloyl CoA ortho-hydroxylase F6H1-3)
- LOC110625121 (feruloyl CoA ortho-hydroxylase F6H1-3)
- LOC110618000 (ferric reduction oxidase 6)
- LOC110619678 (feruloyl CoA ortho-hydroxylase F6H1-3)
- LOC110623696 (nicotianamine synthase)
- LOC110616868 (ferric reduction oxidase 4)
- manes.14g012500
- LOC110599944 (ferric reduction oxidase 2-like)
- manes.06g173300
- LOC110605053 (RING-H2 finger protein ATL74)
- manes.06g173200
- LOC110630877 (nicotianamine synthase)
- LOC110625159 (feruloyl CoA ortho-hydroxylase F6H1-3)
- LOC110614302 (ferric reduction oxidase 2)
- LOC110619142 (feruloyl CoA ortho-hydroxylase F6H1-3)
- LOC110616522 (ferric reduction oxidase 8, mitochondrial)
- LOC110630864 (nicotianamine synthase)
- LOC110615277 (ferric reduction oxidase 2)
- LOC110621562 (nicotianamine synthase)
- LOC110616776 (RING-H2 finger protein ATL56)
- LOC110620263 (nicotianamine synthase)

Nutrient uptake > transition metal homeostasis > regulation (17):
LOC110600253, LOC110601790, LOC110601949, LOC110602167, LOC110602345, LOC110604064, LOC110611236, LOC110611607, LOC110612426, LOC110613545, LOC110616563, LOC110617643, LOC110618268, LOC110619826, LOC110620635, LOC110625468, LOC110626930

Nutrient uptake > transition metal homeostasis > metallochaperone activities (15):
- LOC110625316 (metallothionein-like protein type 2)
- LOC122721181 (metallothionein-like protein type 2)
- LOC110619691 (ferritin-3, chloroplastic)
- manes.07g090700
- LOC110625223 (metallothionein-like protein type 2)
- LOC110620236 (metallothionein-like protein type 2)
- LOC110624811 (ferritin-3, chloroplastic)
- LOC110622202 (ferritin-3, chloroplastic)
- LOC122721935 (metallothionein-like protein type 3)
- LOC110618495 (copper transport protein ATX1)
- manes.08g079100
- manes.08g079200
- LOC110619936 (ferritin-4, chloroplastic)
- LOC110610524 (metallothionein-like protein type 3)
- LOC110606731 (metallothionein-like protein type 2)

Nutrient uptake > transition metal homeostasis > transport (55):
- LOC110603748 (copper transporter 5.1)
- LOC110622374 (copper transporter 6)
- LOC110622759 (protein DETOXIFICATION 42)
- manes.11g049800
- LOC110614008 (metal tolerance protein 1)
- manes.s098200
- manes.09g037600
- LOC110620204 (metal tolerance protein 4)
- LOC110624918 (hippocampus abundant transcript-like protein 1)
- LOC110616479 (protein DETOXIFICATION 42)
- LOC110612215 (probable metal-nicotianamine transporter YSL6)
- LOC110621901 (solute carrier family 40 member 2)
- manes.s020800
- LOC110609732 (metal-nicotianamine transporter YSL1)
- LOC110625664 (metal-nicotianamine transporter YSL3)
- LOC110621181 (solute carrier family 40 member 3, chloroplastic)
- LOC110624370 (protein TIC 21, chloroplastic)
- LOC110614113 (protein DETOXIFICATION 45, chloroplastic)
- LOC110626387 (probable metal-nicotianamine transporter YSL6)
- LOC110616020 (probable metal-nicotianamine transporter YSL7)
- LOC110623926 (protein DETOXIFICATION 43)
- LOC110606068 (hippocampus abundant transcript-like protein 1)
- LOC122721284 (metal-nicotianamine transporter YSL3-like)
- LOC110606003 (protein MITOFERRINLIKE 1, chloroplastic)
- LOC110625750 (multidrug resistance protein 1)
- LOC110609485 (copper transporter 1)
- LOC110631410 (protein DETOXIFICATION 42)
- LOC110626146 (molybdate transporter 2)
- LOC110607832 (metal tolerance protein B)
- LOC110613240 (probable metal-nicotianamine transporter YSL7)
- LOC110621378 (copper transporter 1)
- manes.17g026700
- LOC110618841 (protein DETOXIFICATION 43)
- LOC110604247 (metal tolerance protein 9)
- LOC110621817 (copper transporter 6)
- LOC110614758 (tetracycline resistance protein, class G)
- LOC110609487 (copper transporter 1)
- LOC110628559 (metal transporter Nramp3)
- LOC110601336 (vacuolar iron transporter 1)
- LOC110615640 (metal transporter Nramp2)
- LOC110623804 (metal tolerance protein C2)
- LOC110621902 (solute carrier family 40 member 2)
- LOC110610456 (copper transporter 5)
- LOC110619849 (protein TIC 21, chloroplastic)
- LOC110625010 (metal tolerance protein 11)
- LOC110604992 (vacuolar iron transporter 1)
- manes.s031300
- LOC110626550 (metal-nicotianamine transporter YSL1)
- LOC110615654 (metal tolerance protein 1)
- LOC110609502 (metal tolerance protein 1)
- LOC110615202 (metal tolerance protein 2)
- LOC110600786 (metal tolerance protein 4)
- LOC110626875 (molybdate transporter 2)
- LOC110605101 (probable metal-nicotianamine transporter YSL7)
- LOC110629887 (metal transporter Nramp3)

Identifier: 25.4
Parent bin: Nutrient uptake
Child terms with annotated genes: Nutrient uptake > transition metal homeostasis > uptake systems (29); Nutrient uptake > transition metal homeostasis > regulation (17); Nutrient uptake > transition metal homeostasis > metallochaperone activities (15); Nutrient uptake > transition metal homeostasis > transport (55)
